Phosphatidylinositol 3-kinase

Organism: Bos taurus

Subunits:
Phosphatidylinositol 4,5-bisphosphate 3-kinase catalytic subunit alpha isoform (PIK3CA, UniProt P32871), EC 2.7.1.153, 2.7.11.1. Phosphoinositide-3-kinase (PI3K) that phosphorylates PtdIns (Phosphatidylinositol), PtdIns4P (Phosphatidylinositol 4-phosphate) and PtdIns(4,5)P2 (Phosphatidylinositol 4,5-bisphosphate) to generate phosphatidylinositol 3,4,5-trisphosphate (PIP3). PIP3 plays a key role by recruiting PH domain-containing proteins to the membrane, including AKT1 and PDPK1, activating signaling cascades involved in cell growth, survival, proliferation, motility and morphology. Participates in cellular signaling in response to various growth factors. Involved in the activation of AKT1 upon stimulation by receptor tyrosine kinases ligands such as EGF, insulin, IGF1, VEGFA and PDGF. Involved in signaling via insulin-receptor substrate (IRS) proteins. Essential in endothelial cell migration during vascular development through VEGFA signaling, possibly by regulating RhoA activity. Required for lymphatic vasculature development, possibly by binding to RAS and by activation by EGF and FGF2, but not by PDGF. Regulates invadopodia formation through the PDPK1-AKT1 pathway. Participates in cardiomyogenesis in embryonic stem cells through a AKT1 pathway. Participates in vasculogenesis in embryonic stem cells through PDK1 and protein kinase C pathway (By similarity). Also has serine-protein kinase activity: phosphorylates PIK3R1 (p85alpha regulatory subunit), EIF4EBP1 and HRAS. Plays a role in the positive regulation of phagocytosis and pinocytosis (By similarity).
Phosphatidylinositol 3-kinase regulatory subunit alpha (PIK3R1, UniProt P23727). Binds to activated (phosphorylated) protein-Tyr kinases, through its SH2 domain, and acts as an adapter, mediating the association of the p110 catalytic unit to the plasma membrane. Necessary for the insulin-stimulated increase in glucose uptake and glycogen synthesis in insulin-sensitive tissues. Plays an important role in signaling in response to FGFR1, FGFR2, FGFR3, FGFR4, KITLG/SCF, KIT, PDGFRA and PDGFRB. Likewise, plays a role in ITGB2 signaling. Modulates the cellular response to ER stress by promoting nuclear translocation of XBP1 in a ER stress- and/or insulin-dependent manner during metabolic overloading in the liver and hence plays a role in glucose tolerance improvement (By similarity).

Reactions it takes part in:
High affinity immunoglobulin epsilon receptor + Tyrosine-protein kinase SYK => GRB2-associated-binding protein 2 + 1-phosphatidylinositol 4,5-bisphosphate phosphodiesterase gamma-1 + Phosphatidylinositol 3-kinase + Lymphocyte cytosolic protein 2 + Guanine nucleotide exchange factor VAV3 + Linker for activation of T-cells family member 1
GRB2-associated-binding protein 2 => Phosphatidylinositol 3-kinase
Phosphatidylinositol 3-kinase => 1-phosphatidylinositol 4,5-bisphosphate phosphodiesterase gamma-1 + [Pyruvate dehydrogenase [lipoamide]] kinase isozyme 1, mitochondrial + Ras-related C3 botulinum toxin substrate 1